Phospholipid biosynthesis in Gemmata obscuriglobus DSM 5831

Genome GCF_003149495.1 (Planctomycetota); 5 of 8 orthologous groups present.

- PlsC, 1-acyl-sn-glycerol-3-phosphate acyltransferase (COG0204; EC 2.3.1.51): C1280_RS17635 (WP_010050348.1, 222 aa), C1280_RS20165 (WP_010037860.1, 267 aa), C1280_RS31830 (WP_010045229.1, 403 aa), C1280_RS32570 (WP_010047855.1, 879 aa), C1280_RS36670 (WP_148087975.1, 849 aa)
  a 1-acyl-sn-glycero-3-phosphate + an acyl-CoA = a 1,2-diacyl-sn-glycero-3-phosphate + CoA
- CdsA, CDP-diglyceride synthetase (COG0575; EC 2.7.7.41): C1280_RS19995 (WP_010047032.1, 284 aa)
  a 1,2-diacyl-sn-glycero-3-phosphate + CTP + H(+) = a CDP-1,2-diacyl-sn-glycerol + diphosphate
- Cls, Phosphatidylserine/phosphatidylglycerophosphate/cardiolipin synthase (COG1502; EC 2.7.8.8): C1280_RS24435 (WP_162542169.1, 267 aa), C1280_RS28175 (WP_010052321.1, 478 aa), C1280_RS37230 (WP_010036083.1, 240 aa)
  a CDP-1,2-diacyl-sn-glycerol + L-serine = a 1,2-diacyl-sn-glycero-3-phospho-L-serine + CMP + H(+)
- PgsA, Phosphatidylglycerophosphate synthase (COG0558; EC 2.7.8.5): C1280_RS30010 (WP_010040146.1, 194 aa)
  a CDP-1,2-diacyl-sn-glycerol + sn-glycerol 3-phosphate = a 1,2-diacyl-sn-glycero-3-phospho-(1'-sn-glycero-3'-phosphate) + CMP + H(+)
- PgpB, Membrane-associated phospholipid phosphatase (COG0671; EC 3.1.3.27): C1280_RS35805 (WP_010036686.1, 569 aa)
  a 1,2-diacyl-sn-glycero-3-phospho-(1'-sn-glycero-3'-phosphate) + H2O = a 1,2-diacyl-sn-glycero-3-phospho-(1'-sn-glycerol) + phosphate
Not found in this genome: PlsB (COG2937), Psd (COG0688), PgpA (COG1267)
